Lipoprotein biosynthesis (diacylglyceryl transfer) in Dokdonella koreensis DS-123

Class: Protein modification. Proteins placed by automatic annotation (unreviewed entries).

Member: phosphatidylglycerol--prolipoprotein diacylglyceryl transferase (EC 2.5.1.145). Genes: lgt (I596_1591, A0A160DTD3)
  L-cysteinyl-[prolipoprotein] + a 1,2-diacyl-sn-glycero-3-phospho-(1'-sn-glycerol) = an S-1,2-diacyl-sn-glyceryl-L-cysteinyl-[prolipoprotein] + sn-glycerol 1-phosphate + H(+) [RHEA:56712]
